MapMan bin: Solute transport > channels
Species: Petunia axillaris
Database: MapMan bin assignment (PLAZA 5.0)
Identifier: 24.3
Parent bin: Solute transport
Child terms with annotated genes: Solute transport > channels > MIP family (51); Solute transport > channels > anion channel (SLAC) (8); Solute transport > channels > anion channel (QUAC/ALMT) (15); Solute transport > channels > copper cation channel (COPT) (6); Solute transport > channels > magnesium cation transporter (MMgT) (1); Solute transport > channels > calcium-dependent anion channel (Ca-ClC) (1); Solute transport > channels > MCU calcium uniporter complex (8); Solute transport > channels > fluoride anion export channel (FEX) (1); Solute transport > channels > mechanosensitive ion channel (Piezo) (1); Solute transport > channels > VIC superfamily (46); Solute transport > channels > CorA family (12); Solute transport > channels > AMT family (11); Solute transport > channels > mechanosensitive ion channel (MSL) (16); Solute transport > channels > mechanosensitive cation channel (MCA) (2); Solute transport > channels > calcium-permeable channel (OSCA) (14); Solute transport > channels > chloride anion channel (VCCN) (1); Solute transport > channels > ligand-gated cation channel (GLR) (17)

Solute transport > channels > MIP family (51):
Peaxi162Scf00003g00115, Peaxi162Scf00003g04830, Peaxi162Scf00015g00228, Peaxi162Scf00020g00516, Peaxi162Scf00020g00611, Peaxi162Scf00034g00315, Peaxi162Scf00042g02314, Peaxi162Scf00072g00089, Peaxi162Scf00072g01013, Peaxi162Scf00076g00715, Peaxi162Scf00100g00147, Peaxi162Scf00101g00079, Peaxi162Scf00102g01631, Peaxi162Scf00110g00122, Peaxi162Scf00110g00818, Peaxi162Scf00112g00158, Peaxi162Scf00114g00810, Peaxi162Scf00119g01214, Peaxi162Scf00159g00513, Peaxi162Scf00161g00046, Peaxi162Scf00168g00310, Peaxi162Scf00171g00035, Peaxi162Scf00196g00058, Peaxi162Scf00209g00016, Peaxi162Scf00234g00510,
Peaxi162Scf00241g00008, Peaxi162Scf00270g00816, Peaxi162Scf00311g00022, Peaxi162Scf00311g00023, Peaxi162Scf00332g00434, Peaxi162Scf00362g00538, Peaxi162Scf00362g01042, Peaxi162Scf00413g00012, Peaxi162Scf00413g00117, Peaxi162Scf00413g00118, Peaxi162Scf00413g00214, Peaxi162Scf00444g00524, Peaxi162Scf00451g00815, Peaxi162Scf00491g00089, Peaxi162Scf00538g00529, Peaxi162Scf00643g00427, Peaxi162Scf00684g00012, Peaxi162Scf00738g00041, Peaxi162Scf00854g00222, Peaxi162Scf00951g00329, Peaxi162Scf00986g00024, Peaxi162Scf01022g00322, Peaxi162Scf01257g00026, Peaxi162Scf01279g00027, Peaxi162Scf01313g00117,
Peaxi162Scf01329g00003

Solute transport > channels > anion channel (SLAC) (8):
Peaxi162Scf00023g00721 Peaxi162Scf01084g00003 Peaxi162Scf00620g00232 Peaxi162Scf00618g00624 Peaxi162Scf00904g00459 Peaxi162Scf00023g00824 Peaxi162Scf00007g00514 Peaxi162Scf00306g01313

Solute transport > channels > anion channel (QUAC/ALMT) (15):
Peaxi162Scf00015g00843, Peaxi162Scf00074g00344, Peaxi162Scf00086g00178, Peaxi162Scf00098g00115, Peaxi162Scf00102g00527, Peaxi162Scf00211g00411, Peaxi162Scf00338g00813, Peaxi162Scf00345g00029, Peaxi162Scf00382g00123, Peaxi162Scf00603g00412, Peaxi162Scf00624g00918, Peaxi162Scf00624g00919, Peaxi162Scf00624g00921, Peaxi162Scf00815g00027, Peaxi162Scf01650g00043

Solute transport > channels > copper cation channel (COPT) (6):
Peaxi162Scf00009g10337, Peaxi162Scf00132g00819, Peaxi162Scf00179g00097, Peaxi162Scf00486g00012, Peaxi162Scf00664g00032, Peaxi162Scf00765g00012

Solute transport > channels > magnesium cation transporter (MMgT) (1):
Peaxi162Scf00701g00029

Solute transport > channels > calcium-dependent anion channel (Ca-ClC) (1):
Peaxi162Scf00038g01247

Solute transport > channels > MCU calcium uniporter complex (8):
Peaxi162Scf00390g00126, Peaxi162Scf00113g00047, Peaxi162Scf00479g00009, Peaxi162Scf00341g00819, Peaxi162Scf00057g00107, Peaxi162Scf00535g00011, Peaxi162Scf00019g00128, Peaxi162Scf00293g00512

Solute transport > channels > fluoride anion export channel (FEX) (1):
Peaxi162Scf00402g00076

Solute transport > channels > mechanosensitive ion channel (Piezo) (1):
Peaxi162Scf00941g00113

Solute transport > channels > VIC superfamily (46):
Peaxi162Scf00000g76017, Peaxi162Scf00002g02318, Peaxi162Scf00003g03944, Peaxi162Scf00011g00533, Peaxi162Scf00017g02627, Peaxi162Scf00017g02629, Peaxi162Scf00017g02635, Peaxi162Scf00020g02236, Peaxi162Scf00058g00202, Peaxi162Scf00062g00221, Peaxi162Scf00079g00056, Peaxi162Scf00105g00099, Peaxi162Scf00111g01012, Peaxi162Scf00123g00057, Peaxi162Scf00129g01036, Peaxi162Scf00132g00117, Peaxi162Scf00132g00119, Peaxi162Scf00161g00914, Peaxi162Scf00166g00824, Peaxi162Scf00170g00321, Peaxi162Scf00171g00529, Peaxi162Scf00171g01034, Peaxi162Scf00213g00930, Peaxi162Scf00242g00023, Peaxi162Scf00332g00516,
Peaxi162Scf00358g00619, Peaxi162Scf00401g00620, Peaxi162Scf00403g00524, Peaxi162Scf00424g00414, Peaxi162Scf00443g00512, Peaxi162Scf00457g00214, Peaxi162Scf00464g00431, Peaxi162Scf00618g00423, Peaxi162Scf00687g00610, Peaxi162Scf00780g00039, Peaxi162Scf00786g00432, Peaxi162Scf00827g00011, Peaxi162Scf00883g00321, Peaxi162Scf00904g00008, Peaxi162Scf00948g00009, Peaxi162Scf01010g00218, Peaxi162Scf01164g00013, Peaxi162Scf01211g00137, Peaxi162Scf01416g00020, Peaxi162Scf01544g00023, Peaxi162Scf24802g00001

Solute transport > channels > CorA family (12):
Peaxi162Scf00121g02312 Peaxi162Scf00150g00079 Peaxi162Scf00121g00231 Peaxi162Scf00016g03019 Peaxi162Scf00175g00213 Peaxi162Scf00207g00428 Peaxi162Scf00003g03028 Peaxi162Scf00152g00730 Peaxi162Scf00019g03125 Peaxi162Scf00011g00738 Peaxi162Scf00035g02617 Peaxi162Scf01099g00324

Solute transport > channels > AMT family (11):
Peaxi162Scf00282g00327, Peaxi162Scf00718g00117, Peaxi162Scf00341g00515, Peaxi162Scf00014g00010, Peaxi162Scf00341g00514, Peaxi162Scf01286g00133, Peaxi162Scf00165g00213, Peaxi162Scf00789g00533, Peaxi162Scf00125g00122, Peaxi162Scf00043g00216, Peaxi162Scf00077g00125

Solute transport > channels > mechanosensitive ion channel (MSL) (16):
Peaxi162Scf00064g00826, Peaxi162Scf00174g01113, Peaxi162Scf00101g01412, Peaxi162Scf00289g00010, Peaxi162Scf00191g00315, Peaxi162Scf00544g00033, Peaxi162Scf00042g01214, Peaxi162Scf00053g01411, Peaxi162Scf00408g00810, Peaxi162Scf00454g00521, Peaxi162Scf00020g01222, Peaxi162Scf00053g01412, Peaxi162Scf01290g00124, Peaxi162Scf01290g00014, Peaxi162Scf00408g00823, Peaxi162Scf00585g00318

Solute transport > channels > mechanosensitive cation channel (MCA) (2):
Peaxi162Scf00328g00415, Peaxi162Scf00635g00918

Solute transport > channels > calcium-permeable channel (OSCA) (14):
Peaxi162Scf00408g00022, Peaxi162Scf00783g00336, Peaxi162Scf00328g00022, Peaxi162Scf60213g00002, Peaxi162Scf00178g00048, Peaxi162Scf00166g01048, Peaxi162Scf00294g01014, Peaxi162Scf02035g00030, Peaxi162Scf00045g02324, Peaxi162Scf00381g00220, Peaxi162Scf00160g00717, Peaxi162Scf00104g00017, Peaxi162Scf00309g00335, Peaxi162Scf00160g00714

Solute transport > channels > chloride anion channel (VCCN) (1):
Peaxi162Scf00191g01422

Solute transport > channels > ligand-gated cation channel (GLR) (17):
Peaxi162Scf00038g02452, Peaxi162Scf00040g03137, Peaxi162Scf00462g00022, Peaxi162Scf00094g01119, Peaxi162Scf00207g01550, Peaxi162Scf00007g00095, Peaxi162Scf00027g00098, Peaxi162Scf00362g00141, Peaxi162Scf00007g00934, Peaxi162Scf00252g00310, Peaxi162Scf00045g01737, Peaxi162Scf00027g00066, Peaxi162Scf00045g01830, Peaxi162Scf00045g01738, Peaxi162Scf00027g00097, Peaxi162Scf00680g00117, Peaxi162Scf00045g01829
